Regulon: ORUFI03G34060 targets (part 6 of 7)
Species: Oryza rufipogon
Database: PlantRegMap
Method: promoter scan with the factor's binding motif, no further support

Genes with the motif in their promoter, continued:
ORUFI06G10730, ORUFI12G12230, ORUFI02G18930, ORUFI03G36020, ORUFI07G10670, ORUFI06G03640, ORUFI03G34300, ORUFI03G12810, ORUFI04G06880, ORUFI02G20840, ORUFI02G27770, ORUFI06G01730, ORUFI08G16710, ORUFI01G11550, ORUFI03G39660, ORUFI10G18380, ORUFI09G14170, ORUFI06G01780, ORUFI08G15210, ORUFI08G16140, ORUFI07G12500, ORUFI12G08000, ORUFI05G12620, ORUFI10G00130, ORUFI01G01540,
ORUFI06G25030, ORUFI07G19190, ORUFI02G28480, ORUFI09G14590, ORUFI03G29560, ORUFI03G29540, ORUFI05G01100, ORUFI09G11930, ORUFI03G26000, ORUFI07G14800, ORUFI06G19480, ORUFI03G18630, ORUFI09G05950, EPlORUG00000001485, ORUFI06G05860, ORUFI05G29560, ORUFI02G14230, ORUFI01G36970, ORUFI11G17130, ORUFI04G11020, ORUFI03G24810, ORUFI02G04900, ORUFI11G03350, ORUFI01G23190, ORUFI05G03350,
ORUFI02G10020, ORUFI09G16720, ORUFI07G22060, ORUFI02G04580, ORUFI03G42940, ORUFI01G26670, ORUFI10G18600, ORUFI04G27150, ORUFI02G25660, ORUFI05G14150, ORUFI02G23500, ORUFI01G05790, ORUFI03G26650, ORUFI03G16500, ORUFI02G34830, ORUFI03G31550, ORUFI02G17200, ORUFI03G42720, ORUFI04G29100, ORUFI07G26580, ORUFI04G11650, ORUFI03G22180, ORUFI03G23720, ORUFI06G22720, ORUFI02G00510,
ORUFI08G20290, ORUFI02G18910, ORUFI02G35170, ORUFI02G06470, ORUFI12G21630, ORUFI02G12300, ORUFI12G17240, ORUFI05G21810, ORUFI11G04860, ORUFI03G31480, ORUFI06G00550, ORUFI07G07470, ORUFI11G12710, ORUFI03G34720, ORUFI05G26440, ORUFI06G17820, ORUFI01G28410, ORUFI05G27240, ORUFI02G24430, ORUFI05G20900, ORUFI05G30080, ORUFI01G20990, ORUFI01G39810, EPlORUG00000002612, ORUFI05G09180,
ORUFI03G04040, ORUFI08G09180, ORUFI05G24630, ORUFI05G06920, ORUFI02G32340, ORUFI01G45220, ORUFI03G13290, ORUFI01G36010, ORUFI08G11390, ORUFI08G06470, ORUFI05G06850, ORUFI02G17760, ORUFI11G02400, ORUFI07G01970, ORUFI01G45860, ORUFI02G09270, ORUFI07G13460, ORUFI01G42230, ORUFI11G18470, ORUFI01G17130, ORUFI06G00650, ORUFI07G25990, ORUFI03G00150, ORUFI03G32250, ORUFI06G22090,
ORUFI04G18320, ORUFI03G34180, ORUFI09G16090, ORUFI06G21600, ORUFI05G04980, ORUFI08G03380, ORUFI04G07730, ORUFI04G23280, ORUFI03G28480, ORUFI12G14260, ORUFI05G23140, ORUFI01G43040, ORUFI08G06880, ORUFI05G10490, ORUFI08G10510, ORUFI02G30380, ORUFI05G14020, ORUFI02G13950, ORUFI03G05330, ORUFI09G13870, ORUFI04G28490, ORUFI01G25470, ORUFI03G24920, ORUFI02G24360, ORUFI04G23910,
ORUFI08G10120, ORUFI06G28200, ORUFI02G13620, ORUFI01G11020, ORUFI06G09810, ORUFI01G15620, ORUFI03G32950, ORUFI03G09170, ORUFI05G17930, ORUFI08G16700, ORUFI06G12640, ORUFI11G00010, ORUFI06G24430, ORUFI07G27990, ORUFI11G25390, ORUFI07G10000, ORUFI05G13830, ORUFI06G09450, ORUFI01G27320, ORUFI03G38770, ORUFI04G13950, ORUFI07G08770, ORUFI07G27300, ORUFI08G10290, ORUFI01G47750,
ORUFI12G14640, ORUFI05G12760, ORUFI01G16220, ORUFI05G08920, ORUFI06G29680, ORUFI01G41970, ORUFI03G35710, ORUFI11G03650, ORUFI03G41140, ORUFI05G06590, ORUFI12G04140, ORUFI07G24750, ORUFI03G40140, ORUFI07G09460, ORUFI04G12690, ORUFI03G39510, ORUFI06G08290, ORUFI06G11530, ORUFI05G20100, ORUFI01G45770, ORUFI05G23070, ORUFI09G04080, ORUFI06G10270, ORUFI02G06750, ORUFI11G19740,
ORUFI01G03400, ORUFI06G08180, ORUFI01G13200, ORUFI03G40840, ORUFI01G38500, ORUFI11G19430, ORUFI12G14630, ORUFI08G14090, ORUFI07G19090, ORUFI04G15230, ORUFI04G12750, ORUFI06G07520, ORUFI02G26050, ORUFI06G01980, ORUFI01G36570, ORUFI09G19270, ORUFI01G18240, ORUFI06G16870, ORUFI12G21050, ORUFI05G02610, ORUFI02G39070, ORUFI12G21720, EPlORUG00000002713, ORUFI03G25550, ORUFI03G23840,
ORUFI01G25720, ORUFI01G33250, ORUFI10G14420, ORUFI07G15090, ORUFI02G30540, ORUFI01G20960, ORUFI10G11020, ORUFI07G22310, ORUFI03G16830, ORUFI04G12650, ORUFI03G42190, ORUFI09G10640, ORUFI08G00310, ORUFI07G25830, ORUFI01G16280, ORUFI01G34280, ORUFI05G22720, ORUFI01G10960, ORUFI12G17360, ORUFI05G28340, ORUFI10G20290, ORUFI08G06540, ORUFI04G26420, ORUFI12G21530, ORUFI03G23410,
ORUFI02G11300, ORUFI02G28430, ORUFI06G23020, ORUFI04G14490, ORUFI11G20830, ORUFI06G23820, ORUFI03G19320, ORUFI07G28130, ORUFI03G30140, ORUFI05G16340, ORUFI02G29840, ORUFI02G33060, ORUFI12G22150, ORUFI06G10370, ORUFI02G18630, ORUFI03G10220, ORUFI04G32250, ORUFI05G19350, ORUFI07G03700, ORUFI05G09000, ORUFI03G24310, ORUFI04G22590, ORUFI08G08340, ORUFI06G21260, ORUFI07G26860,
ORUFI12G13990, ORUFI10G18510, ORUFI07G16210, ORUFI01G01780, ORUFI01G29230, ORUFI07G03240, ORUFI01G42090, ORUFI02G30440, ORUFI01G34690, ORUFI02G29300, ORUFI08G12600, ORUFI03G38170, ORUFI07G22510, ORUFI03G27300, ORUFI09G09200, ORUFI01G31380, ORUFI02G02580, ORUFI05G23080, ORUFI05G13760, ORUFI12G04800, ORUFI09G02270, ORUFI07G24230, ORUFI03G00600, ORUFI04G32380, ORUFI01G19120,
ORUFI02G21950, ORUFI06G18250, ORUFI01G19130, ORUFI03G12050, ORUFI07G05690, ORUFI07G03290, ORUFI11G12690, ORUFI10G19960, ORUFI10G09250, ORUFI09G16940, ORUFI06G23590, ORUFI07G11830, ORUFI06G24120, ORUFI12G09650, ORUFI03G03450, ORUFI01G07970, ORUFI01G14600, ORUFI12G15570, ORUFI03G17120, ORUFI05G16940, ORUFI07G24970, ORUFI06G18960, ORUFI11G03970, ORUFI05G05580, ORUFI01G21950,
ORUFI10G00160, ORUFI01G37830, ORUFI02G24580, ORUFI10G16110, ORUFI03G04210, ORUFI06G00570, ORUFI06G23980, ORUFI02G20700, ORUFI02G23370, ORUFI04G09340, ORUFI06G15400, ORUFI10G02880, ORUFI02G12750, ORUFI01G21570, ORUFI01G05270, ORUFI03G05460, ORUFI06G10040, ORUFI05G22630, ORUFI02G36380, ORUFI08G26310, ORUFI09G11440, ORUFI05G18830, ORUFI03G11440, ORUFI03G37520, ORUFI10G01160,
ORUFI11G25100, ORUFI01G40540, ORUFI04G16950, ORUFI07G15140, ORUFI03G40070, ORUFI06G04660, ORUFI07G00420, ORUFI09G20560, ORUFI01G27140, EPlORUG00000003156, ORUFI02G21270, ORUFI10G13440, ORUFI02G27590, ORUFI06G27340, ORUFI06G20200, ORUFI07G08900, ORUFI01G07410, ORUFI11G05840, ORUFI01G47780, ORUFI01G22550, ORUFI03G28650, ORUFI03G01480, ORUFI01G47800, ORUFI09G18460, ORUFI07G25730,
ORUFI06G06130, ORUFI02G37820, ORUFI03G35500, ORUFI01G42450, ORUFI10G14100, ORUFI01G45240, ORUFI01G26610, ORUFI03G03210, ORUFI02G30510, ORUFI06G17550, ORUFI11G00500, ORUFI09G13520, ORUFI04G24580, ORUFI09G01760, ORUFI01G45520, ORUFI01G02600, ORUFI01G22040, ORUFI06G22650, ORUFI07G13220, ORUFI02G35100, ORUFI09G21430, ORUFI03G00290, ORUFI03G01370, ORUFI04G00460, ORUFI04G18420,
ORUFI06G00870, ORUFI06G14270, ORUFI05G19890, ORUFI03G03700, ORUFI01G39520, ORUFI02G05690, ORUFI03G33160, ORUFI03G20140, ORUFI05G09850, ORUFI08G25140, ORUFI01G26040, ORUFI06G21970, ORUFI01G03600, EPlORUG00000002906, ORUFI04G30790, ORUFI04G13960, ORUFI10G18410, ORUFI01G34380, ORUFI07G09390, ORUFI01G15260, ORUFI03G28580, ORUFI01G10700, ORUFI12G11240, ORUFI03G32940, ORUFI09G08430,
ORUFI09G07010, ORUFI10G18960, ORUFI10G10700, ORUFI03G24750, ORUFI07G03440, ORUFI11G08690, ORUFI02G17140, ORUFI02G39250, ORUFI05G11580, ORUFI04G13490, ORUFI03G37910, ORUFI04G31350, ORUFI10G07830, ORUFI07G13520, ORUFI01G08950, ORUFI03G35420, ORUFI07G00940, ORUFI07G01800, EPlORUG00000002931, ORUFI01G44990, ORUFI03G17750, ORUFI06G26110, ORUFI02G28220, ORUFI05G05200, ORUFI11G22870,
ORUFI08G19280, ORUFI03G33880, ORUFI03G31990, ORUFI12G18940, ORUFI06G14360, ORUFI07G08390, ORUFI07G07010, ORUFI03G07510, ORUFI02G17330, ORUFI05G24000, ORUFI08G10420, ORUFI01G25530, ORUFI12G03410, ORUFI09G02980, ORUFI03G09130, ORUFI05G16290, ORUFI11G01770, ORUFI10G13550, ORUFI05G02380, ORUFI12G12330, ORUFI12G19460, ORUFI05G10840, ORUFI05G10020, ORUFI03G29120, ORUFI10G20870,
ORUFI11G20620, ORUFI05G15490, ORUFI02G37830, ORUFI06G06760, ORUFI02G36860, ORUFI11G19300, ORUFI03G35190, ORUFI08G03630, ORUFI06G14260, ORUFI07G05340, ORUFI01G33810, ORUFI03G04550, ORUFI07G00710, ORUFI12G17680, ORUFI12G21130, ORUFI01G37970, ORUFI09G01610, ORUFI12G16490, ORUFI06G12700, ORUFI03G13100, ORUFI06G03400, ORUFI05G29150, ORUFI02G05920, ORUFI07G13780, ORUFI05G20640,
ORUFI08G26540, ORUFI12G10240, ORUFI03G02650, ORUFI03G21910, ORUFI08G05670, ORUFI08G08660, ORUFI01G39480, ORUFI01G33390, ORUFI01G13410, ORUFI05G27930, ORUFI05G11190, ORUFI12G14700, ORUFI08G11020, EPlORUG00000001889, ORUFI04G31540, EPlORUG00000002893, ORUFI02G00080, ORUFI04G20770, ORUFI04G09960, ORUFI04G05410, ORUFI07G23920, ORUFI06G17360, ORUFI10G15020, ORUFI03G09180, ORUFI10G15400,
ORUFI01G20130, ORUFI09G10650, ORUFI08G24270, ORUFI06G17830, ORUFI10G16680, ORUFI04G30150, ORUFI08G16910, ORUFI03G39590, ORUFI01G41390, ORUFI03G41230, ORUFI01G38210, EPlORUG00000000328, ORUFI08G10600, ORUFI01G00960, ORUFI06G24180, ORUFI09G01770, ORUFI07G20780, ORUFI01G09240, ORUFI04G30550, ORUFI02G32010, ORUFI05G25780, ORUFI05G15960, ORUFI07G04490, ORUFI03G23870, ORUFI05G14600,
ORUFI02G03560, ORUFI02G22100, ORUFI02G08690, ORUFI02G28830, ORUFI03G10250, ORUFI11G19210, ORUFI01G22940, ORUFI01G29190, ORUFI12G10870, ORUFI01G08160, ORUFI01G24660, ORUFI05G05000, ORUFI03G32710, ORUFI04G24570, ORUFI02G30140, ORUFI12G21950, ORUFI02G25300, ORUFI12G09320, EPlORUG00000002431, ORUFI03G22710, ORUFI04G01080, ORUFI11G05170, ORUFI04G31960, ORUFI04G10560, ORUFI11G03780,
ORUFI06G08010, ORUFI01G47110, ORUFI09G08510, ORUFI10G10500, ORUFI03G41570, ORUFI07G10660, ORUFI03G40110, ORUFI04G31090, ORUFI07G14230, ORUFI05G19960, ORUFI04G22030, ORUFI02G30250, ORUFI06G06000, ORUFI02G10290, ORUFI06G01070, ORUFI02G18420, ORUFI06G26940, ORUFI03G13570, ORUFI03G39050, ORUFI07G07170, ORUFI03G19470, ORUFI07G23450, ORUFI01G17830, ORUFI06G28100, ORUFI08G23940,
ORUFI01G07620, ORUFI12G20050, ORUFI02G38090, ORUFI05G23030, ORUFI06G14320, ORUFI12G11410, ORUFI06G04950, ORUFI04G31970, ORUFI10G09740, ORUFI03G30900, ORUFI01G02840, ORUFI09G12730, ORUFI07G07710, ORUFI01G25550, ORUFI04G11850, ORUFI01G38840, ORUFI12G01810, ORUFI08G18660, ORUFI02G22020, ORUFI09G11950, ORUFI05G06930, ORUFI03G10050, ORUFI01G21960, ORUFI05G04210, ORUFI05G14490,
ORUFI09G00260, ORUFI06G18690, ORUFI09G04170, ORUFI09G13460, ORUFI10G14120, ORUFI01G11380, ORUFI03G22770, ORUFI07G16100, ORUFI05G18130, ORUFI05G09920, ORUFI03G32570, ORUFI03G28060, ORUFI09G00820, ORUFI12G22020, ORUFI01G04450, ORUFI02G35920, ORUFI01G22020, ORUFI11G09740, ORUFI02G40130, ORUFI02G26900, ORUFI01G30050, ORUFI03G14340, ORUFI05G06690, ORUFI12G19580, ORUFI04G22450,
ORUFI10G11000, ORUFI10G08790, ORUFI05G20150, ORUFI02G09250, ORUFI05G17580, ORUFI05G22010, ORUFI12G06950, ORUFI04G01730, ORUFI12G10520, ORUFI09G05410, ORUFI10G08040, ORUFI06G10400, ORUFI01G09760, ORUFI02G29790, ORUFI02G09890, ORUFI05G15690, ORUFI03G35100, ORUFI12G21370, ORUFI02G27440, ORUFI08G19960, ORUFI01G11210, ORUFI02G16110, ORUFI03G12790, ORUFI11G19530, ORUFI09G00770,
ORUFI01G19370, ORUFI06G07050, ORUFI08G24440, ORUFI03G06150, ORUFI07G17500, EPlORUG00000002434, ORUFI07G18530, ORUFI11G19590, ORUFI01G31080, ORUFI11G19010, ORUFI02G11890, ORUFI05G30090, ORUFI02G04910, ORUFI01G06650, EPlORUG00000001368, ORUFI09G01220, ORUFI12G01240, ORUFI01G25180, ORUFI05G12050, ORUFI07G27490, ORUFI07G27930, ORUFI02G31150, ORUFI03G29500, ORUFI04G20260, ORUFI03G31800,
ORUFI01G10950, ORUFI08G24180, ORUFI09G13090, ORUFI05G08440, ORUFI01G31020, ORUFI08G12740, ORUFI06G15270, ORUFI06G06900, ORUFI05G24750, ORUFI01G21210, ORUFI01G36110, ORUFI01G20760, ORUFI02G28750, ORUFI10G14540, ORUFI02G37400, ORUFI06G18290, ORUFI11G19270, ORUFI02G39490, ORUFI10G02200, ORUFI07G14760, ORUFI12G03180, ORUFI09G17590, ORUFI02G33880, ORUFI10G05420, ORUFI04G00520,
ORUFI09G08460, ORUFI07G20680, ORUFI05G30310, ORUFI12G11750, ORUFI04G17850, ORUFI01G35730, ORUFI02G40200, ORUFI04G28770, ORUFI05G04590, ORUFI06G18460, ORUFI03G22450, ORUFI02G36110, ORUFI03G36250, ORUFI07G02070, ORUFI10G04450, ORUFI04G15550, ORUFI04G23840, ORUFI02G37420, ORUFI03G18740, ORUFI08G08600, ORUFI05G10780, ORUFI05G24430, ORUFI11G08100, ORUFI02G09960, ORUFI04G17470,
ORUFI04G05750, ORUFI05G05720, ORUFI04G02460, ORUFI03G25650, EPlORUG00000000595, ORUFI01G03760, ORUFI06G25900, ORUFI01G23280, ORUFI09G14110, ORUFI03G35720, ORUFI07G03790, ORUFI02G08110, ORUFI07G08460, ORUFI08G18960, ORUFI04G20940, ORUFI08G17850, ORUFI02G26470, ORUFI11G20540, ORUFI12G07250, ORUFI07G20960, ORUFI03G14400, ORUFI10G13950, ORUFI02G10900, ORUFI04G10750, ORUFI11G03630,
ORUFI04G13080, ORUFI05G01910, ORUFI03G41800, ORUFI03G36960, ORUFI05G16230, ORUFI01G07050, ORUFI08G03390, ORUFI01G37730, ORUFI06G08760, ORUFI06G04990, ORUFI02G10940, ORUFI02G12370, ORUFI05G00980, ORUFI01G21880, ORUFI12G16880, ORUFI12G05670, ORUFI07G09360, ORUFI10G09230, ORUFI06G23630, ORUFI12G00890, ORUFI08G17110, ORUFI03G11600, ORUFI12G04630, ORUFI07G01370, ORUFI08G08510,
ORUFI05G08520, ORUFI07G04280, ORUFI04G26150, ORUFI01G05640, ORUFI10G05190, ORUFI01G12660, ORUFI03G16010, ORUFI03G42580, ORUFI07G10580, ORUFI01G02860, ORUFI08G00820, ORUFI11G05740, ORUFI01G44760, ORUFI06G02250, ORUFI02G18780, ORUFI11G25480, ORUFI06G12500, ORUFI06G01790, ORUFI02G22240, ORUFI12G01270, ORUFI05G05590, ORUFI04G29080, ORUFI03G27900, ORUFI05G24950, ORUFI05G08220,
ORUFI03G24960, ORUFI06G05370, EPlORUG00000001845, EPlORUG00000002717, ORUFI07G16820, ORUFI01G32210, EPlORUG00000001378, ORUFI01G44610, ORUFI06G15820, ORUFI09G11000, ORUFI01G46000, ORUFI03G02790, ORUFI01G15520, ORUFI06G00240, ORUFI10G12200, ORUFI11G11420, ORUFI02G00240, ORUFI03G09480, ORUFI06G21170, EPlORUG00000001338, ORUFI09G13270, ORUFI02G23390, ORUFI02G26960, ORUFI06G29440, ORUFI01G42240,
ORUFI07G20120, ORUFI01G09330, ORUFI11G14210, ORUFI02G36890, ORUFI08G08490, ORUFI04G13440, ORUFI05G19390, ORUFI12G14460, ORUFI06G22640, EPlORUG00000000878, ORUFI06G13000, ORUFI07G06790, ORUFI11G14630, ORUFI05G11760, ORUFI03G42960, ORUFI11G13980, ORUFI04G18130, ORUFI05G05800, ORUFI12G17250, ORUFI01G23850, ORUFI03G12340, ORUFI09G15020, ORUFI05G11830, ORUFI05G26720, ORUFI04G21160,
ORUFI03G20010, ORUFI07G25710, ORUFI07G24160, ORUFI03G20640, ORUFI01G48740, ORUFI02G11560, ORUFI02G15580, ORUFI12G13650, ORUFI06G00230, ORUFI03G04680, ORUFI05G06940, ORUFI01G28800, ORUFI04G31520, ORUFI02G36670, ORUFI01G20280, ORUFI12G09430, ORUFI08G19580, ORUFI03G34510, ORUFI05G18290, ORUFI10G14330, ORUFI06G24010, ORUFI05G26870, ORUFI11G23570, ORUFI05G18240, ORUFI11G09390,
ORUFI08G05310, ORUFI11G04380, ORUFI03G27960, ORUFI08G17870, ORUFI03G02590, ORUFI06G12970, ORUFI10G09830, ORUFI03G01560, ORUFI02G08980, ORUFI07G27440, ORUFI01G05070, ORUFI05G24690, ORUFI05G07270, ORUFI03G09390, ORUFI03G29170, EPlORUG00000000535, ORUFI10G11210, ORUFI06G16240, ORUFI04G10630, ORUFI02G38060, ORUFI05G00210, ORUFI11G11670, ORUFI01G20390, ORUFI05G21140, ORUFI08G10150,
ORUFI07G19500, ORUFI05G18750, ORUFI03G13690, ORUFI07G26520, ORUFI12G18070, ORUFI01G05720, ORUFI10G14610, ORUFI06G19870, ORUFI01G34990, ORUFI01G31290, ORUFI09G03040, ORUFI02G03710, ORUFI01G06770, ORUFI05G06560, ORUFI02G35270, ORUFI12G02100, EPlORUG00000002452, ORUFI11G01170, ORUFI03G41130, ORUFI08G20480, ORUFI08G02380, ORUFI11G15520, ORUFI01G05800, ORUFI03G33940, ORUFI03G25060,
ORUFI11G12080, ORUFI01G28820, ORUFI05G28400, ORUFI11G00340, ORUFI03G15420, ORUFI08G16870, ORUFI11G19890, ORUFI03G33090, ORUFI01G10800, ORUFI07G19580, ORUFI08G05120, ORUFI06G13440, ORUFI11G12270, ORUFI10G11990, ORUFI05G17320, ORUFI05G15290, ORUFI06G04440, ORUFI01G02100, ORUFI06G16710, ORUFI03G14390, EPlORUG00000000396, ORUFI04G25890, ORUFI03G25180, ORUFI09G16680, ORUFI11G04280,
ORUFI12G08070, ORUFI04G27100, ORUFI02G17700, ORUFI08G00070, ORUFI08G22580, ORUFI01G07530, ORUFI08G25110, ORUFI01G26060, ORUFI03G03110, ORUFI11G16460, ORUFI02G36200, ORUFI04G21110, ORUFI12G01050, ORUFI08G03860, ORUFI09G06020, ORUFI08G03010, ORUFI04G22850, ORUFI07G21340, ORUFI07G07890, ORUFI07G28020, ORUFI03G42510, ORUFI08G24200, ORUFI03G21760, ORUFI07G22250, ORUFI12G10790,
ORUFI05G01470, ORUFI06G04880, ORUFI06G29270, ORUFI07G16460, ORUFI02G37970, ORUFI04G31890, ORUFI09G17650, ORUFI04G08220, ORUFI01G04420, ORUFI12G00840, ORUFI10G15060, ORUFI04G07910, ORUFI05G17650, ORUFI01G44550, EPlORUG00000002667, ORUFI03G18520, ORUFI02G30740, ORUFI10G04350, ORUFI01G33710, ORUFI02G24840, ORUFI05G00890, ORUFI04G27570, ORUFI11G00230, ORUFI07G08610, ORUFI06G09780,
ORUFI02G26670, ORUFI07G05050, ORUFI05G01930, ORUFI07G13900, ORUFI11G20030, ORUFI08G02890, ORUFI03G06110, ORUFI07G03630, ORUFI03G34020, ORUFI07G19370, ORUFI01G44720, ORUFI11G08250, ORUFI03G36840, ORUFI09G18840, ORUFI10G12150, ORUFI11G22660, ORUFI07G19630, ORUFI01G25830, ORUFI03G07420, ORUFI07G23670, ORUFI11G02640, ORUFI12G14030, ORUFI07G22760, ORUFI03G35840, ORUFI10G13300,
ORUFI04G20980, ORUFI05G23580, ORUFI09G13660, ORUFI01G47590, ORUFI07G10340, ORUFI01G42350, ORUFI01G12200, ORUFI05G22600, ORUFI05G15620, ORUFI02G04200, ORUFI02G11530, ORUFI04G05450, ORUFI09G02050, ORUFI02G19640, ORUFI06G30260, ORUFI02G12130, ORUFI07G23790, ORUFI05G15670, ORUFI10G16310, ORUFI01G13670, ORUFI12G18180, ORUFI03G06230, ORUFI04G10940, ORUFI06G12710, EPlORUG00000000733,
ORUFI03G42180, ORUFI01G11600, ORUFI01G43730, ORUFI01G41980, ORUFI10G08850, ORUFI09G18770, ORUFI07G16630, ORUFI03G43600, ORUFI11G01050, ORUFI03G42850, ORUFI01G19980, ORUFI06G05520, ORUFI05G02060, ORUFI07G24670, ORUFI01G35340, ORUFI03G08340, ORUFI06G15890, ORUFI03G32010, ORUFI06G27450, ORUFI03G04640, ORUFI10G01680, ORUFI06G06630, ORUFI03G15080, ORUFI12G15480, ORUFI05G28120,
ORUFI09G13860, ORUFI11G12460, ORUFI11G13440, ORUFI11G00910, ORUFI09G07880, ORUFI01G38230, ORUFI05G15770, ORUFI08G00770, ORUFI12G17530, ORUFI09G09920, ORUFI12G20540, ORUFI02G19760, ORUFI02G25730, ORUFI09G19090, ORUFI08G17720, ORUFI01G02750, ORUFI02G30940, ORUFI12G18870, ORUFI11G01910, ORUFI08G02090, ORUFI06G20880, ORUFI01G05740, ORUFI09G12090, ORUFI02G06690, EPlORUG00000001431,
ORUFI12G03510, ORUFI03G33910, ORUFI12G20240, ORUFI10G06890, ORUFI02G17870, ORUFI04G31750, ORUFI06G08260, ORUFI03G17010, ORUFI03G02570, ORUFI06G24140, ORUFI09G09280, ORUFI07G04430, ORUFI06G16740, ORUFI01G29830, ORUFI02G24140, ORUFI02G21570, ORUFI06G12490, ORUFI10G14560, ORUFI07G11910, ORUFI08G04100, ORUFI07G09340, ORUFI04G32630, ORUFI11G20890, ORUFI12G16050, ORUFI03G07850,
ORUFI09G04230, EPlORUG00000001311, ORUFI07G10150, ORUFI12G22600, ORUFI12G03880, ORUFI06G29410, ORUFI03G27460, ORUFI04G30200, ORUFI04G07740, ORUFI03G39000, ORUFI11G07010, ORUFI12G05700, ORUFI05G18340, ORUFI03G37720, ORUFI10G12010, ORUFI01G08320, ORUFI08G09380, ORUFI01G36480, ORUFI08G14710, ORUFI04G08140, ORUFI03G22500, ORUFI04G05190, ORUFI02G22780, ORUFI11G21130, ORUFI04G12990,
ORUFI01G39760, ORUFI10G12430, ORUFI04G23540, ORUFI08G01140, EPlORUG00000001498, ORUFI02G17910, ORUFI11G15720, ORUFI03G29420, ORUFI03G36970, ORUFI06G29220, ORUFI12G14730, ORUFI01G46850, ORUFI05G22100, ORUFI07G25140, ORUFI09G04280, ORUFI03G34080, ORUFI01G05840, ORUFI08G01410, ORUFI01G03800, ORUFI01G11250, ORUFI03G40400, ORUFI01G10250, ORUFI11G09330, ORUFI09G00680, ORUFI06G27460,
ORUFI05G24740, ORUFI09G17980, ORUFI12G16590, ORUFI01G22030, ORUFI08G16270, ORUFI11G16540, ORUFI06G09900, ORUFI07G07320, ORUFI12G22170, ORUFI12G16980, ORUFI11G08520, ORUFI01G08530, ORUFI10G10450, ORUFI07G14260, ORUFI11G14670, ORUFI08G24130, ORUFI03G38070, ORUFI04G03440, ORUFI03G04260, ORUFI06G06530, ORUFI04G22540, ORUFI05G24190, ORUFI04G07330, ORUFI12G03530, ORUFI05G04430,
ORUFI10G12260, ORUFI12G05370, ORUFI03G12550, ORUFI03G12560, ORUFI07G18490, ORUFI03G36710, ORUFI06G02110, ORUFI04G04140, ORUFI12G09210, ORUFI08G14350, ORUFI02G09980, ORUFI01G01030, ORUFI07G26120, ORUFI04G13530, ORUFI06G15050, ORUFI03G12460, ORUFI08G07870, ORUFI01G09510, ORUFI05G08460, ORUFI03G13640, ORUFI02G23040, ORUFI01G46640, ORUFI02G40250, ORUFI12G14490, ORUFI03G15340,
ORUFI05G04800, ORUFI04G20140, ORUFI03G38240, ORUFI02G11140, ORUFI11G13610, ORUFI07G23220, ORUFI01G04650, ORUFI03G28460, ORUFI09G22050, ORUFI08G18350, ORUFI08G19720, ORUFI04G26240, ORUFI02G20040, ORUFI01G10360, ORUFI10G09570, ORUFI12G14300, ORUFI02G14260, ORUFI01G00010, ORUFI02G16050, ORUFI06G08860, ORUFI11G21370, ORUFI04G27730, ORUFI11G07220, ORUFI09G17100, ORUFI08G19220,
ORUFI02G20300, ORUFI08G23930, ORUFI09G22080, ORUFI04G31510, ORUFI04G13090, ORUFI08G05540, ORUFI12G17500, ORUFI09G19560, ORUFI04G29110, ORUFI02G18310, ORUFI12G04340, ORUFI05G03030, ORUFI10G15920, ORUFI01G45840, ORUFI02G00590, ORUFI02G13720, ORUFI01G01610, ORUFI01G41010, ORUFI01G09970, ORUFI06G07770, ORUFI06G24400, ORUFI03G11060, ORUFI07G04550, ORUFI10G09760, ORUFI04G06730,
ORUFI07G27560, ORUFI03G32100, ORUFI08G22630, ORUFI10G19930, ORUFI09G16360, ORUFI04G02510, ORUFI04G22080, ORUFI07G18630, ORUFI01G03290, ORUFI09G04410, ORUFI01G39440, ORUFI10G18210, EPlORUG00000000863, ORUFI08G15290, ORUFI12G19420, ORUFI10G15940, ORUFI06G12360, ORUFI02G23380, ORUFI01G28210, ORUFI02G26270, ORUFI03G39780, ORUFI05G04280, ORUFI02G10620, ORUFI08G16490, ORUFI02G27480,
ORUFI07G25440, ORUFI07G16900, ORUFI08G01200, ORUFI04G14990, ORUFI05G04100, ORUFI01G39670, ORUFI03G09500, ORUFI01G32190, ORUFI01G19610, ORUFI03G19640, ORUFI07G08470, ORUFI04G12520, ORUFI09G22030, ORUFI03G38270, ORUFI07G07660, ORUFI01G22140, ORUFI09G16930, ORUFI02G35620, ORUFI10G09550, ORUFI05G03870, ORUFI02G03920, ORUFI11G23470, ORUFI03G10330, ORUFI02G35000, ORUFI08G04760,
ORUFI01G27010, ORUFI12G16890, ORUFI03G31110, ORUFI09G08710, ORUFI03G00820, ORUFI07G06980, ORUFI05G12660, ORUFI08G19000, ORUFI12G05870, ORUFI06G00520, ORUFI04G17070, ORUFI06G25470, ORUFI12G15040, ORUFI02G06360, ORUFI11G20190, ORUFI11G03670, ORUFI02G02840, ORUFI12G10480, ORUFI02G29190, ORUFI02G12070, ORUFI03G02600, ORUFI03G31140, ORUFI07G05380, ORUFI05G12720, ORUFI01G28470,
ORUFI05G00630, ORUFI01G04540, ORUFI06G05930, ORUFI10G10710, ORUFI02G05730, ORUFI06G18200, ORUFI02G17470, ORUFI05G25180, ORUFI02G03660, ORUFI06G07730, ORUFI11G20270, ORUFI10G01240, ORUFI04G31130, ORUFI04G12970, ORUFI11G03880, ORUFI02G07490, ORUFI12G10930, ORUFI02G20350, ORUFI03G22880, ORUFI07G14110, ORUFI03G21650, ORUFI01G10560, ORUFI10G09870, ORUFI05G15880, ORUFI09G11720,
ORUFI06G08490, ORUFI02G14200, ORUFI12G08200, ORUFI11G16960, ORUFI01G05780, ORUFI01G39210, ORUFI03G23260, ORUFI04G24400, EPlORUG00000000483, ORUFI01G03450, ORUFI12G19850, ORUFI05G25360, ORUFI11G22910, ORUFI09G04060, ORUFI08G08960, ORUFI09G08250, ORUFI03G06670, ORUFI01G41210, ORUFI01G12820, ORUFI02G31500, ORUFI08G09970, ORUFI11G11360, ORUFI06G20210, ORUFI08G05180, ORUFI08G14260,
ORUFI05G25900, ORUFI02G30480, ORUFI09G18370, ORUFI03G30250, ORUFI01G00360, ORUFI12G20850, ORUFI01G27810, ORUFI02G30050, ORUFI06G25280, ORUFI05G20410, ORUFI01G34340, EPlORUG00000003207, ORUFI04G08290, ORUFI09G02130, ORUFI04G16040, ORUFI04G30340, ORUFI05G19280, ORUFI04G08390, ORUFI03G20630, ORUFI05G03300, ORUFI01G01410, ORUFI12G20590, ORUFI08G19710, ORUFI05G19970, ORUFI02G35240,
ORUFI12G11050, ORUFI06G04160, ORUFI11G01380, ORUFI10G03140, ORUFI12G10940, ORUFI07G16240, ORUFI05G12200, ORUFI05G13200, ORUFI04G32680, ORUFI01G43890, ORUFI01G18950, ORUFI06G07720, ORUFI04G11430, ORUFI01G08230, ORUFI03G05340, ORUFI04G24880, ORUFI02G15450, ORUFI10G10750, ORUFI06G23050, ORUFI01G39000, ORUFI05G12730, ORUFI09G10480, ORUFI02G39750, ORUFI10G20670, ORUFI10G15640,
ORUFI09G06090, ORUFI06G28690, ORUFI05G02050, ORUFI02G31940, ORUFI02G03930, ORUFI08G05300, ORUFI07G09170, ORUFI04G17720, ORUFI02G28770, ORUFI02G19990, ORUFI03G39440, ORUFI08G06850, ORUFI05G08980, EPlORUG00000000330, ORUFI04G23720, ORUFI10G12210, ORUFI10G11380, ORUFI10G21090, ORUFI10G17320, ORUFI11G07350, ORUFI04G28950, ORUFI03G30600, ORUFI07G27630, ORUFI06G20720, ORUFI11G04260,
ORUFI03G26260, ORUFI03G23620, ORUFI03G27430, ORUFI06G04100, ORUFI03G32690, ORUFI12G15970, ORUFI11G08390, ORUFI01G43780, ORUFI12G07480, ORUFI04G18270, EPlORUG00000002338, ORUFI02G29620, ORUFI03G40530, ORUFI07G08840, ORUFI03G33430, ORUFI10G09000, ORUFI03G21740, ORUFI10G00700, ORUFI01G40400, ORUFI06G03050, ORUFI02G37050, ORUFI09G19430, ORUFI03G26790, ORUFI05G06440, ORUFI02G37780,
ORUFI06G04140, ORUFI03G26180, ORUFI01G10350, ORUFI07G16380, ORUFI06G27680, ORUFI01G06080, ORUFI03G23670, ORUFI12G07810, ORUFI02G10570, ORUFI08G24730, ORUFI03G01490, ORUFI05G08540, ORUFI01G47320, ORUFI02G09380, ORUFI03G02070, ORUFI04G29520, ORUFI02G06280, ORUFI03G21400, ORUFI06G03060, ORUFI02G28590, ORUFI01G21870, ORUFI03G07170, ORUFI12G12950, ORUFI08G18340, ORUFI03G36140,
ORUFI05G00280, ORUFI03G35700, ORUFI03G37680, ORUFI09G02390, ORUFI01G26340, ORUFI10G07130, ORUFI04G26860, ORUFI01G45370, ORUFI05G27870, ORUFI05G09760, ORUFI10G00920, ORUFI01G24090, ORUFI08G11500, ORUFI01G33860, ORUFI09G12340, ORUFI05G14480, ORUFI11G03230, ORUFI03G07660, ORUFI12G20260, ORUFI12G14120, ORUFI06G22330, ORUFI10G11370, ORUFI07G06270, ORUFI05G07970, ORUFI08G09400,
ORUFI08G10360, ORUFI03G31020, EPlORUG00000001481, ORUFI03G24490, EPlORUG00000001840, ORUFI11G10410, ORUFI06G08410, ORUFI06G25250, ORUFI04G20870, EPlORUG00000002766, ORUFI11G09580, ORUFI02G08740, ORUFI07G15400, ORUFI11G17800, ORUFI11G11380, ORUFI02G05050, ORUFI02G01250, ORUFI01G20180, ORUFI02G33760, ORUFI08G11900, ORUFI07G06070, ORUFI03G30840, ORUFI04G32430, ORUFI05G29600, ORUFI01G29100,
ORUFI03G04940, ORUFI12G11250, ORUFI02G10050, ORUFI11G12600, ORUFI06G26690, ORUFI05G17970, ORUFI02G19650, ORUFI03G39390, ORUFI08G06620, ORUFI03G40360, ORUFI04G10400, ORUFI10G13190, ORUFI07G09160, ORUFI03G28320, ORUFI02G13200, ORUFI11G10690, ORUFI02G15190, ORUFI01G47180, ORUFI02G10950, ORUFI06G15630, ORUFI09G01680, ORUFI01G46830, ORUFI05G28260, EPlORUG00000000337, ORUFI12G05610,
ORUFI05G14190, ORUFI03G18410, ORUFI02G38070, ORUFI01G33330, ORUFI03G12650, ORUFI03G17670, ORUFI03G20040, ORUFI05G03450, ORUFI07G21380, ORUFI04G12120, ORUFI05G11960, ORUFI09G01490, ORUFI09G21910, ORUFI11G08030, ORUFI03G27230, ORUFI07G05170, ORUFI01G35260, ORUFI10G03830, ORUFI10G06170, ORUFI01G21810, ORUFI01G08480, ORUFI09G19410, ORUFI08G07740, ORUFI04G30650, ORUFI12G19060,
ORUFI03G02770, ORUFI01G19050, ORUFI08G20740, ORUFI01G11330, ORUFI01G44090, ORUFI05G23280, ORUFI10G16760, ORUFI05G04060, ORUFI01G26090, ORUFI01G30140, ORUFI05G28050, ORUFI10G11330, ORUFI12G06590, ORUFI02G19110, ORUFI03G21280, ORUFI05G08800, ORUFI09G18100, ORUFI05G01730, ORUFI08G22500, ORUFI10G13380, ORUFI05G19310, ORUFI09G02510, ORUFI08G09740, ORUFI01G09130, ORUFI01G46790,
ORUFI03G26170, ORUFI03G40560, ORUFI11G21640, ORUFI02G28940, ORUFI01G33140, EPlORUG00000002888, ORUFI04G25700, ORUFI12G04280, ORUFI08G21620, ORUFI01G15300, ORUFI09G00500, ORUFI08G04450, ORUFI03G39330, ORUFI01G12870, ORUFI04G24010, ORUFI04G22360, ORUFI02G36300, ORUFI08G16530, ORUFI03G08630, EPlORUG00000003116, ORUFI01G09690, ORUFI03G05200, EPlORUG00000001089, ORUFI12G06460, ORUFI02G34040,
ORUFI11G13770, ORUFI02G21840, ORUFI06G09970, ORUFI11G07880, ORUFI01G07710, ORUFI08G02450, ORUFI05G23260, ORUFI05G05120, ORUFI12G20340, ORUFI02G23960, ORUFI12G01380, ORUFI07G14250, ORUFI05G30000, ORUFI02G20710, ORUFI06G20620, ORUFI01G02120, ORUFI01G30300, ORUFI01G12440, ORUFI11G03300, ORUFI02G05800, ORUFI06G02850, ORUFI03G35000, ORUFI06G12250, ORUFI03G20720, ORUFI03G30690,
ORUFI09G14160, ORUFI01G02590, ORUFI06G11210, ORUFI03G20550, ORUFI05G04270, ORUFI01G06560, ORUFI03G26770, ORUFI01G22160, ORUFI08G05490, ORUFI09G09030, ORUFI03G17820, ORUFI04G10480, EPlORUG00000002324, ORUFI04G01850, ORUFI07G22260, ORUFI09G04590, ORUFI05G14210, ORUFI03G03930, ORUFI09G03810, ORUFI07G06820, ORUFI12G17090, ORUFI08G15680, ORUFI04G02810, ORUFI12G05450, ORUFI08G09000,
ORUFI01G45310, ORUFI05G24880, ORUFI03G36030, ORUFI07G27680, ORUFI08G00420, ORUFI01G38100, ORUFI04G19270, ORUFI08G10710, ORUFI06G12300, ORUFI03G20740, ORUFI02G22130, ORUFI05G30130, ORUFI01G03730, ORUFI09G05180, ORUFI05G19620, ORUFI09G15550, ORUFI05G15780, ORUFI05G29670, ORUFI09G04040, ORUFI04G18030, ORUFI02G20930, ORUFI11G03260, ORUFI01G00340, ORUFI08G05170, ORUFI01G37360
